AMP biosynthesis via de novo pathway in Corynebacterium pseudopelargi

Class: Purine metabolism. Proteins placed by automatic annotation (unreviewed entries).

Sub-pathway: AMP from IMP
Step 1 of 2: adenylosuccinate synthase (EC 6.3.4.4). Genes: purA (CPPEL_01320, A0A3G6IS38)
  IMP + L-aspartate + GTP = N(6)-(1,2-dicarboxyethyl)-AMP + GDP + phosphate + 2 H(+) [RHEA:15753]
Step 2 of 2: adenylosuccinate lyase (EC 4.3.2.2). Genes: purB (CPPEL_01935, A0A3G6ISI5)
  (2S)-2-[5-amino-1-(5-phospho-beta-D-ribosyl)imidazole-4-carboxamido]succinate = 5-amino-1-(5-phospho-beta-D-ribosyl)imidazole-4-carboxamide + fumarate [RHEA:23920]
  N(6)-(1,2-dicarboxyethyl)-AMP = fumarate + AMP [RHEA:16853]
